LPS lipid A biosynthesis in Eggerthella guodeyinii

Class: Bacterial outer membrane biogenesis. Proteins placed by automatic annotation (unreviewed entries).

Member: UDP-N-acetylglucosamine diphosphorylase (EC 2.7.7.23); glucosamine-1-phosphate N-acetyltransferase (EC 2.3.1.157). Genes: glmU (GJG86_05555, A0A6N7RKU7)
  N-acetyl-alpha-D-glucosamine 1-phosphate + UTP + H(+) = UDP-N-acetyl-alpha-D-glucosamine + diphosphate [RHEA:13509]
  alpha-D-glucosamine 1-phosphate + acetyl-CoA = N-acetyl-alpha-D-glucosamine 1-phosphate + CoA + H(+) [RHEA:13725]
